A KEGG organism pathway
Organism: Metallumcola ferriviriculae (Prokaryotes > Bacteria > Clostridia > Metallumcola)
The steps and any description are KEGG's general ones. This genome's genes are matched to them by orthology.
Only part of this genome's gene assignments is listed here.

[Reactions]
- D-Ribulose 5-phosphate <=> D-Xylulose 5-phosphate (R01529, EC 5.1.3.1). Catalysed by ribulose-phosphate 3-epimerase: rpe (MFMK1_002003).

The pathway described above: Pentose and glucuronate interconversions - Metallumcola ferriviriculae
KEGG pathway dbc00040
Class: Metabolism > Carbohydrate metabolism
